# BnaA04g00890D targets

Organism: Brassica napus
Source: PlantRegMap
Method: promoter motif matches that lie in conserved elements or pass the FunTFBS conservation filter

Targets with a functional binding site (FunTFBS) (78):
BnaA02g03860D, BnaC08g11670D, BnaC02g07720D, BnaA01g25000D, BnaA03g08300D, BnaA09g02470D, BnaA02g28220D, BnaC04g49490D, BnaAnng16550D, BnaA04g25590D, BnaC08g25160D, BnaC05g28560D, BnaA05g18140D, BnaA08g14070D, BnaA01g36510D, BnaC03g67560D, BnaA09g33480D, BnaC02g30410D, BnaC04g40230D, BnaAnng07530D, BnaC06g14460D, BnaC02g36350D, BnaC09g52840D, BnaC09g51360D, BnaCnng49340D,
BnaC05g20420D, BnaA04g00270D, BnaC08g44490D, BnaA08g04660D, BnaA06g10860D, BnaC09g00440D, BnaCnng30340D, BnaC01g15310D, BNAC08G01300D, BnaA02g05390D, BnaC01g32060D, BnaA03g14660D, BnaC05g48610D, BnaA02g22510D, BnaC04g08140D, BnaA02g28280D, BnaC07g45680D, BnaCnng62360D, BnaC08g28320D, BnaA05g16510D, BnaC03g42070D, BnaCnng68520D, BnaA10g05270D, BnaCnng49790D, BnaC02g00030D,
BnaA09g30760D, BnaC05g45170D, BnaCnng07450D, BNAA09G50160D, BnaA01g30070D, BnaCnng36880D, BnaC05g14490D, BnaC02g02420D, BnaC04g46210D, BnaA02g29620D, BnaC05g44110D, BnaA05g23180D, BnaA02g29630D, BnaC04g21080D, BnaC08g38430D, BnaAnng31650D, BnaC01g31920D, BnaA07g06830D, BnaA03g56880D, BnaA09g36710D, BnaA05g17810D, BnaC06g37070D, BnaC03g05440D, BnaC02g25390D, BnaC07g08450D,
BnaA10g14290D, BnaA03g13500D, BnaA06g32660D
